Organism: Chara braunii
Source: MapMan bin assignment (PLAZA 5.0)

Genes assigned to this bin (1):
- CBR_g22317

MapMan bin: Coenzyme metabolism > prenylquinone biosynthesis > solanesyl diphosphate synthase activities > solanesyl diphosphate synthase (SPS1/2)
Identifier: 7.8.2.1
Parent bin: Coenzyme metabolism > prenylquinone biosynthesis > solanesyl diphosphate synthase activities
